A KEGG organism pathway
Organism: Alloacidobacterium dinghuense (Prokaryotes > Bacteria > Acidobacteriota > Alloacidobacterium)
Projected from a reference pathway through KEGG orthologs, so not all of it need apply to this organism.

[Reactions]
  L-Glutamate => gamma-L-Glutamyl-L-cysteine. ATP + L-Glutamate + L-Cysteine <=> ADP + Orthophosphate + gamma-L-Glutamyl-L-cysteine (R00894, EC 6.3.2.2). Catalysed by glutamate---cysteine ligase / carboxylate-amine ligase: H7849_14455.
  Glutathione => Glutathione disulfide. Hydrogen peroxide + 2 Glutathione <=> Glutathione disulfide + 2 H2O (R00274, EC 1.11.1.9). Catalysed by glutathione peroxidase: H7849_19840, H7849_22750.
  Glutathione => Cys-Gly + L-Glutamate. Glutathione + H2O <=> Cys-Gly + L-Glutamate (R00494, EC 3.4.19.13). Catalysed by gamma-glutamyltranspeptidase / glutathione hydrolase: ggt (H7849_16980), ggt (H7849_18655).
  Cys-Gly => Glycine + L-Cysteine. Cys-Gly + H2O <=> L-Cysteine + Glycine (R00899, EC 3.4.11.1, 3.4.11.2). Catalysed by leucyl aminopeptidase: H7849_12550; aminopeptidase N: H7849_04925.
  Glutathione + L-Amino acid => (5-L-Glutamyl)-L-amino acid + Cys-Gly. Glutathione + L-Amino acid <=> Cys-Gly + (5-L-Glutamyl)-L-amino acid (R01262, EC 2.3.2.2). Catalysed by gamma-glutamyltranspeptidase / glutathione hydrolase: ggt.
  R-S-Glutathione => R-S-Cysteinylglycine + L-Glutamate. R-S-Glutathione + H2O <=> R-S-Cysteinylglycine + L-Glutamate (R03916, EC 2.3.2.2). Catalysed by gamma-glutamyltranspeptidase / glutathione hydrolase: ggt.
  R-S-Cysteinylglycine => S-Substituted L-cysteine + Glycine. R-S-Cysteinylglycine + H2O <=> S-Substituted L-cysteine + Glycine (R04951, EC 3.4.11.1, 3.4.11.2). Catalysed by leucyl aminopeptidase: H7849_12550; aminopeptidase N: H7849_04925.
  NADP+ => NADPH. Isocitrate + NADP+ <=> 2-Oxoglutarate + CO2 + NADPH + H+ (R00267, EC 1.1.1.42). Catalysed by isocitrate dehydrogenase: H7849_07880.
  NADP+ => NADPH. 6-Phospho-D-gluconate + NADP+ <=> D-Ribulose 5-phosphate + CO2 + NADPH + H+ (R01528, EC 1.1.1.44). Catalysed by 6-phosphogluconate dehydrogenase: gnd (H7849_22260).
  NADP+ => NADPH. beta-D-Glucose 6-phosphate + NADP+ <=> D-Glucono-1,5-lactone 6-phosphate + NADPH + H+ (R02736, EC 1.1.1.363, 1.1.1.49). Catalysed by glucose-6-phosphate 1-dehydrogenase: zwf (H7849_15490), zwf (H7849_02005).
  Putrescine => Spermidine. S-Adenosylmethioninamine + Putrescine <=> 5'-Methylthioadenosine + Spermidine (R01920, EC 2.5.1.16). Catalysed by spermidine synthase: H7849_12010.
  Cadaverine => Aminopropylcadaverine. S-Adenosylmethioninamine + Cadaverine <=> 5'-Methylthioadenosine + Aminopropylcadaverine (R08359, EC 2.5.1.16). Catalysed by spermidine synthase: H7849_12010.

The pathway described above: Glutathione metabolism - Alloacidobacterium dinghuense
KEGG pathway adin00480
Class: Metabolism > Metabolism of other amino acids
